# Valine, leucine and isoleucine biosynthesis - Leuconostoc lactis
KEGG pathway llf00290
Organism: Leuconostoc lactis (Prokaryotes > Bacteria > Bacilli > Leuconostoc)
The steps and any description are KEGG's general ones. This genome's genes are matched to them by orthology.
Class: Metabolism > Amino acid metabolism

Reactions
  Pyruvate => (S)-2-Acetolactate. (S)-2-Acetolactate + CO2 <=> 2 Pyruvate (R00226, EC 2.2.1.6). Catalysed by acetolactate synthase I/II/III large subunit: BCR17_05875.
  3-Methyl-2-oxobutanoic acid => L-Valine. L-Valine + 2-Oxoglutarate <=> 3-Methyl-2-oxobutanoic acid + L-Glutamate (R01214, EC 2.6.1.42). Catalysed by branched-chain amino acid aminotransferase: BCR17_07320.
  2-Oxobutanoate => (S)-2-Aceto-2-hydroxybutanoate. Pyruvate + 2-Oxobutanoate <=> (S)-2-Aceto-2-hydroxybutanoate + CO2 (R08648, EC 2.2.1.6). Catalysed by acetolactate synthase I/II/III large subunit: BCR17_05875.
  (S)-3-Methyl-2-oxopentanoic acid => L-Isoleucine. L-Isoleucine + 2-Oxoglutarate <=> (S)-3-Methyl-2-oxopentanoic acid + L-Glutamate (R02199, EC 2.6.1.42). Catalysed by branched-chain amino acid aminotransferase: BCR17_07320.
  L-Leucine <=> 4-Methyl-2-oxopentanoate. L-Leucine + 2-Oxoglutarate <=> 4-Methyl-2-oxopentanoate + L-Glutamate (R01090, EC 2.6.1.42). Catalysed by branched-chain amino acid aminotransferase: BCR17_07320.
